Organism: Setaria italica
Source: MapMan bin assignment (PLAZA 5.0)

Genes assigned to this bin (1):
- Seita.2G326100

MapMan bin: RNA processing > pre-mRNA splicing > spliceosome assembly and disassembly > RNA helicase activities > RNA helicase (Prp16)
Identifier: 16.2.7.1.6
Parent bin: RNA processing > pre-mRNA splicing > spliceosome assembly and disassembly > RNA helicase activities
